(3E)-4,8-dimethylnona-1,3,7-triene biosynthesis I

Organism: Humulus lupulus
Source: HopCyc enzyme list, placed on PMN pathways by enzyme name (computationally predicted pathway/genome database)

Identifier: PWY-5434
Synonyms: nerolidol biosynthesis; 4,8-dimethyl-1,3(E),7-nonatriene biosynthesis; DMNT biosynthesis
Pathway class: (3E)-4,8-dimethylnona-1,3,7-triene biosynthesis
Linked pathways: (2E,6E)-farnesyl diphosphate -> trans, trans-farnesyl diphosphate biosynthesis
Evidence in the reference record: experimental
References: PMID 12481088, 10805454, 16580034, 10482672, 11607499, 15796607

Summary (from the reference record of this pathway):
General Background The two acyclic homoterpenes (3E)-4,8-dimethylnona-1,3,7-triene (DMNT) and 4,8,12-trimethyl-1,3,7,11-tridecatetraene (TMTT) are widespread constituents of flower fragrances. These homoterpenes are released from the foliage of many plant species following herbivore damage. These compounds are part of the arsenal used in plant tritrophic 'indirect defense', which uses the volatile compounds to attract predators of the herbivores and help them locate their prey so that they do less damage to the host plants [PMID 10517823, 16723271]. It has been suggested that DMNT might be stored as a β-glucoside of its sesquiterpenoid precursor (3S,6E)-nerolidol and is cleaved by a β-glucosidase contained in the regurgitant of the feeding insect. DMNT would then be generated by an oxidative degradation as exemplified in this pathway. Synthesis of sesquiterpenes occurs in the cytosol, however, several studies have shown that the isoprene units of DMNT originate both from the cytosolic mevalonate pathway I and the plastidic methylerythritol phosphate pathway [PMID 15796607, 16580034]. About This Pathway The FPP isoprenoid precursor to this pathway is first acted on by a terpene synthase to form nerolidol. Two different enantiomers may be formed. Different plant species have been observed to contain one or both of these enantiomers (see refs in ) and plant enzymes that produce both the R-enantiomer [PMID 12481088] and the S-enantiomer [PMID 10805454, 10482672] have been experimentally identified. The next step in the pathway is an oxidative degradation. This was long hypothesized to occur through the activity of a cytochrome p450 monooxygenase, but experimental proof was lacking until an Arabidopsis p450 enzyme, CYP82G1, was discovered that can catalyze the formation of DMNT from (3S,6E)-nerolidol when expressed in yeast [PMID 21088219]. CYP82G1 is unlikely to perform this function in planta because Arabidopsis thaliana col does not appear to have a nerolidol synthase. However, several potential orthologs of this enzyme in DMNT-producing species may be good candidates to test for DMNT synthase activty. For example, poplar produces DMNT [PMID 14756770] and has a member of the CYP82 family of enzymes, CYP82L2 with 53% amino acid identity to CYP82G1[PMID 21088219]. Although CYP82G1 acted on the (3S,6E)-nerolidol and a number of other plant species, such as Phaseolus lunatus (lima bean), exclusively act on the S-enantiomer, a broad survey of plants revealed that there are examples of species where both enantiomers can be used. And a direct test revealed that the R-enantiomer can be taken up and used by maize to produce DMNT [PMID 12481088]. Although there is now firm evidence that a cytochrome p450 enzyme can catalyze the formation of DMNT the exact mechanism of enzyme action is still being investigated. For instance, it is possible that CYP82G1 may promote the direct transformation of (3S,6E)-nerolidol to DMNT with the concomittant release of but-1-en-3-one as depicted in this pathway diagram. However, this reaction is labeled a "hypothetical" because this has not been experimentally verified. Interestingly, the formation of but-1-en-3-one has not been detected in reactions using an analogous compound TMTT when CYP82G1 is expressed in yeast (see TMTT biosynthesis)[PMID 21088219]. The authors state that but-1-en-3-one may not be detected because of its high chemical reactivity. However, it is also possible that a two-step conversion may occur that includes the formation of intermediate C-13 compound (E)-geranylacetone. This compound has been detected to exist in numerous plant species such as apple and Eucalyptus falcata [PMID 20860027, 20658674]. Several researchers have examined this (3S,6E)-nerolidol to DMNT chemical conversion in different plants ( and see refs in [PMID 21088219]), but further work will be required to clarify the exact manner in which the final step of this pathway is executed.

Reactions in order:
1. (2E,6E)-farnesyl diphosphate + H2O => (3S,6E)-nerolidol + diphosphate (EC 4.2.3.48; RXN-8616)
   enzyme: (3S)-nerolidol synthase, encoded by 001920F.G8, 001920F.G19, 001920F.G23, 010770F.G3, 001920F.G16, 004063F.G3, 001920F.G39, 001920F.G11, 001260F.G4, 001260F.G6, 001920F.G20, 001920F.G7, 001260F.G3, 001920F.G31, 001920F.G27, 010596F.G1, 004063F.G11, 004063F.G13
2. H+ + (3S,6E)-nerolidol + NADPH + dioxygen => (3E)-4,8-dimethylnona-1,3,7-triene + but-1-en-3-one + NADP+ + 2 H2O (EC 1.14.13; RXN-11911)
   enzyme: DMNT synthase, encoded by 010410F.G2, 002923F.G38, 002923F.G44, 002923F.G39, 002923F.G35, 002923F.G37, 002923F.G45, 002923F.G42, 010410F.G1, 002923F.G43, 005732F.G27
3. (2E,6E)-farnesyl diphosphate + H2O => (3R,6E)-nerolidol + diphosphate (EC 4.2.3.49; RXN-11575)
   no enzyme is linked to this step in the database
4. H+ + (3R,6E)-nerolidol + NADPH + dioxygen => (3E)-4,8-dimethylnona-1,3,7-triene + but-1-en-3-one + NADP+ + 2 H2O (EC 1.14.13; RXN-8619)
   no enzyme is linked to this step in the database

Genes (29): 001920F.G8, 001920F.G19, 001920F.G23, 010770F.G3, 001920F.G16, 004063F.G3, 001920F.G39, 001920F.G11, 001260F.G4, 001260F.G6, 001920F.G20, 001920F.G7, 001260F.G3, 001920F.G31, 001920F.G27, 010596F.G1, 004063F.G11, 004063F.G13, 010410F.G2, 002923F.G38, 002923F.G44, 002923F.G39, 002923F.G35, 002923F.G37, 002923F.G45, 002923F.G42, 010410F.G1, 002923F.G43, 005732F.G27
